Linoleic acid metabolism - Agrilus planipennis (emerald ash borer)
KEGG pathway apln00591
Organism: Agrilus planipennis (emerald ash borer) (Eukaryotes > Animals > Insects > Coleoptera)
Derived from the reference map by orthology, which does not show that the pathway is active here.
Class: Metabolism > Lipid metabolism

[Reactions]
Phosphatidylcholine => Linoleate. Phosphatidylcholine + H2O <=> 1-Acyl-sn-glycero-3-phosphocholine + Linoleate (R07064, EC 3.1.1.4). Catalysed by secretory phospholipase A2: 108734336, 108736064, 108736065, 112904032, 112906505; calcium-independent phospholipase A2: iPLA2-VIA (108735382).
